A KEGG organism pathway
Organism: Xylella taiwanensis (Prokaryotes > Bacteria > other Gammaproteobacteria > Xylella)
Derived from the reference map by orthology, which does not show that the pathway is active here.

Genes
  AB672_05690: filamentous phage Cf1c related protein [K10954]
  AB672_06425: filamentous phage Cf1c related protein [K10954]

The pathway described above: Vibrio cholerae infection - Xylella taiwanensis
KEGG pathway xtw05110
Class: Human Diseases > Infectious disease: bacterial
